Organism: Brassica oleracea
Source: MapMan bin assignment (PLAZA 5.0)

Genes assigned to this bin (1):
- BolC2t06425H

MapMan bin: Protein homeostasis > ubiquitin-proteasome system > ubiquitin-fold protein deconjugation > ubiquitin deconjugation > UBP deubiquitinase activities > deubiquitinase (UBP22)
Identifier: 19.2.3.1.1.7
Parent bin: Protein homeostasis > ubiquitin-proteasome system > ubiquitin-fold protein deconjugation > ubiquitin deconjugation > UBP deubiquitinase activities
